Organism: Haloarcula rubripromontorii. Proteins placed by automatic annotation (unreviewed entries).

Member: coenzyme F420-1:gamma-L-glutamate ligase (EC 6.3.2.34); coenzyme F420-0:L-glutamate ligase (EC 6.3.2.31). Genes: cofE (AMS69_17570, A0A0M9AJ36)
  oxidized coenzyme F420-1 + GTP + L-glutamate = oxidized coenzyme F420-2 + GDP + phosphate + H(+) [RHEA:30523]
  oxidized coenzyme F420-0 + GTP + L-glutamate = oxidized coenzyme F420-1 + GDP + phosphate + H(+) [RHEA:30555]
Member: 2-phospho-L-lactate guanylyltransferase (EC 2.7.7.68). Genes: cofC (AMS69_01715, A0A0N0BPY2)
  (2S)-2-phospholactate + GTP + H(+) = (2S)-lactyl-2-diphospho-5'-guanosine + diphosphate [RHEA:63424]
Member: 2-phospho-L-lactate transferase (EC 2.7.8.28). Genes: cofD (AMS69_00250, A0A0M9AM70)
  (2S)-lactyl-2-diphospho-5'-guanosine + 7,8-didemethyl-8-hydroxy-5-deazariboflavin = oxidized coenzyme F420-0 + GMP + H(+) [RHEA:63444]

Pathway: coenzyme F420 biosynthesis (cofactor biosynthesis) in Haloarcula rubripromontorii.
